A KEGG organism pathway
Organism: Dehalococcoides mccartyi BAV1 (Prokaryotes > Bacteria > Chloroflexota > Dehalococcoides)
The steps and any description are KEGG's general ones. This genome's genes are matched to them by orthology.

[Reactions]
* L-Glutamate <=> Ammonia + 2-Oxoglutarate. L-Glutamate + NADP+ + H2O <=> 2-Oxoglutarate + Ammonia + NADPH + H+ (R00248, EC 1.4.1.13). Catalysed by glutamate synthase (NADPH) small chain: DehaBAV1_0035.
* L-Glutamine + 2-Oxoglutarate => L-Glutamate. 2 L-Glutamate + NADP+ <=> L-Glutamine + 2-Oxoglutarate + NADPH + H+ (R00114, EC 1.4.1.13). Catalysed by glutamate synthase (NADPH) small chain: DehaBAV1_0035.
* L-Glutamate => L-Glutamine. ATP + L-Glutamate + Ammonia <=> ADP + Orthophosphate + L-Glutamine (R00253, EC 6.3.1.2). Catalysed by glutamine synthetase: DehaBAV1_0952.
* L-Glutamine => Ammonia + L-Glutamate. L-Glutamine + H2O <=> L-Glutamate + Ammonia (R00256, EC 3.5.1.2, 6.3.5.5). Catalysed by carbamoyl-phosphate synthase large subunit: DehaBAV1_1012; carbamoyl-phosphate synthase small subunit: DehaBAV1_1011; phosphoribosylformylglycinamidine synthase subunit PurQ / glutaminase: DehaBAV1_0360.
* L-Glutamine => Carbamoyl phosphate. 2 ATP + L-Glutamine + HCO3- + H2O <=> 2 ADP + Orthophosphate + L-Glutamate + Carbamoyl phosphate (R00575, EC 6.3.5.5). Catalysed by carbamoyl-phosphate synthase large subunit: DehaBAV1_1012; carbamoyl-phosphate synthase small subunit: DehaBAV1_1011.
* L-Glutamine => D-Glucosamine 6-phosphate. L-Glutamine + D-Fructose 6-phosphate <=> L-Glutamate + D-Glucosamine 6-phosphate (R00768, EC 2.6.1.16). Catalysed by glutamine---fructose-6-phosphate transaminase (isomerizing): DehaBAV1_0507.
* L-Glutamine => 5-Phosphoribosylamine. 5-Phosphoribosylamine + Diphosphate + L-Glutamate <=> L-Glutamine + 5-Phospho-alpha-D-ribose 1-diphosphate + H2O (R01072, EC 2.4.2.14). Catalysed by amidophosphoribosyltransferase: DehaBAV1_1222.
* Pyruvate => L-Alanine. L-Alanine + NAD+ + H2O <=> Pyruvate + Ammonia + NADH + H+ (R00396, EC 1.4.1.1). Catalysed by alanine dehydrogenase: DehaBAV1_0238.
* L-Aspartate => Oxaloacetate. L-Aspartate + H2O + Oxygen <=> Oxaloacetate + Ammonia + Hydrogen peroxide (R00357, EC 1.4.3.16). Catalysed by L-aspartate oxidase: DehaBAV1_1193.
* L-Aspartate => N6-(1,2-Dicarboxyethyl)-AMP. GTP + IMP + L-Aspartate <=> GDP + Orthophosphate + N6-(1,2-Dicarboxyethyl)-AMP (R01135, EC 6.3.4.4). Catalysed by adenylosuccinate synthase: DehaBAV1_0867.
* N6-(1,2-Dicarboxyethyl)-AMP => Fumarate. N6-(1,2-Dicarboxyethyl)-AMP <=> Fumarate + AMP (R01083, EC 4.3.2.2). Catalysed by adenylosuccinate lyase: DehaBAV1_0759.
* L-Aspartate => N-Carbamoyl-L-aspartate. Carbamoyl phosphate + L-Aspartate <=> Orthophosphate + N-Carbamoyl-L-aspartate (R01397, EC 2.1.3.2). Catalysed by aspartate carbamoyltransferase catalytic subunit: DehaBAV1_1009.
* L-Aspartate => N-(L-Arginino)succinate. ATP + L-Citrulline + L-Aspartate <=> AMP + Diphosphate + N-(L-Arginino)succinate (R01954, EC 6.3.4.5). Catalysed by argininosuccinate synthase: DehaBAV1_1071.
* N-(L-Arginino)succinate => Fumarate. N-(L-Arginino)succinate <=> Fumarate + L-Arginine (R01086, EC 4.3.2.1). Catalysed by argininosuccinate lyase: DehaBAV1_1072.

The pathway described above: Alanine, aspartate and glutamate metabolism - Dehalococcoides mccartyi BAV1
KEGG pathway deb00250
Class: Metabolism > Amino acid metabolism
